LPS core biosynthesis in Ruegeria denitrificans

Class: Bacterial outer membrane biogenesis. Proteins placed by automatic annotation (unreviewed entries).

Member: lipid IVA 3-deoxy-D-manno-octulosonic acid transferase (EC 2.4.99.12). Genes: waaA_2 (RUE5091_03469, A0A0N7MAH7), waaA_1 (RUE5091_00513, A0A0P1I2R5)
  lipid IVA (E. coli) + CMP-3-deoxy-beta-D-manno-octulosonate = alpha-Kdo-(2->6)-lipid IVA (E. coli) + CMP + H(+) [RHEA:28066]
